EMBL GEMs Vibrio sonorensis CAIM 1076: Transport, extracellular
Organism: Vibrio sonorensis CAIM 1076
40 reactions and 23 genes.
The model file names no subsystems; reactions are grouped by the subsystem or pathway that their identifiers have in BiGG, VMH, KEGG or MetaCyc, so a group may be only a fragment of its pathway.

- Acetaldehyde [extracellular space] <-> Acetaldehyde [cytosol]. Acetaldehyde reversible transport, spontaneous (no gene).
- L-Alanine [extracellular space] + H+ [extracellular space] <-> L-Alanine [cytosol] + H+ [cytosol]. L alanine reversible transport via proton symport, encoded by WP_070962553.1 or WP_070962621.1.
- L-Alanine [extracellular space] + Sodium [extracellular space] -> L-Alanine [cytosol] + Sodium [cytosol]. Alanine-Sodium symporter, encoded by WP_070971307.1.
- D Arabinose [extracellular space] <-> D Arabinose [cytosol]. D arabinose reversible transport, no gene assigned.
- Benzoate [extracellular space] <-> Benzoate [cytosol]. Benzoate transport (diffusion), spontaneous (no gene).
- 1,5-Diaminopentane [cytosol] + H+ [extracellular space] + L-Lysine [extracellular space] -> H+ [cytosol] + L-Lysine [cytosol] + 1,5-Diaminopentane [extracellular space]. Lysine/Cadaverine antiporter, encoded by WP_070971959.1.
- L-Lysine [extracellular space] <-> L-Lysine [cytosol]. LYStiDF, no gene assigned.
- CO2 [extracellular space] <-> CO2 [cytosol]. CO2 transporter via diffusion, spontaneous (no gene).
- Deoxyadenosine [extracellular space] + H+ [extracellular space] -> Deoxyadenosine [cytosol] + H+ [cytosol]. Deoxyadenosine transport in via proton symport, encoded by WP_070965964.1.
- Deoxycytidine [extracellular space] + H+ [extracellular space] -> Deoxycytidine [cytosol] + H+ [cytosol]. Deoxycytidine transport in via proton symport, encoded by WP_070965964.1.
- H+ [extracellular space] + D-Lactate [extracellular space] <-> H+ [cytosol] + D-Lactate [cytosol]. D lactate transport via proton symport, encoded by WP_070962660.1.
- Deoxyuridine [extracellular space] + H+ [extracellular space] -> Deoxyuridine [cytosol] + H+ [cytosol]. Deoxyuridine transport in via proton symport, encoded by WP_070965964.1.
- Ethanolamine [extracellular space] <-> Ethanolamine [cytosol]. Ethanolamine transport via diffusion  extracellular, no gene assigned.
- Formate [extracellular space] <-> Formate [cytosol]. Formate transport via diffusion, encoded by WP_070966337.1.
- L-Fucose [extracellular space] + H+ [extracellular space] <-> L-Fucose [cytosol] + H+ [cytosol]. L-fucose transport via proton symport, encoded by WP_070965893.1.
- Fumarate [extracellular space] + 3 H+ [extracellular space] -> Fumarate [cytosol] + 3 H+ [cytosol]. Fumarate transport via proton symport (3 H), encoded by WP_070966314.1.
- D-Glyceraldehyde [extracellular space] <-> D-Glyceraldehyde [cytosol]. Glyceraldehyde facilitated diffusion, encoded by WP_070962504.1.
- Glycerol [cytosol] <-> Glycerol [extracellular space]. Glycerol transport via channel, encoded by WP_070962504.1.
- Glycine [extracellular space] + H+ [extracellular space] <-> Glycine [cytosol] + H+ [cytosol]. Glycine reversible transport via proton symport, encoded by WP_070962621.1.
- Guanine [extracellular space] + H+ [extracellular space] -> Guanine [cytosol] + H+ [cytosol]. Guanine reversible transport via proton symport, encoded by WP_070968191.1.
- H2O [extracellular space] <-> H2O [cytosol]. H2O transport via diffusion, spontaneous (no gene).
- Hydrogen sulfide [extracellular space] <-> Hydrogen sulfide [cytosol]. H2St, spontaneous (no gene).
- H+ [extracellular space] + Hypoxanthine [extracellular space] -> H+ [cytosol] + Hypoxanthine [cytosol]. Hypoxanthine reversible transport via proton symport, encoded by WP_070968191.1.
- H+ [extracellular space] + Potassium [extracellular space] -> H+ [cytosol] + Potassium [cytosol]. Potassium reversible transport  via proton symport, encoded by WP_070962610.1 or WP_070970107.1.
- 2 Phosphate [cytosol] + D-Mannose 6-phosphate [extracellular space] -> D-Mannose 6-phosphate [cytosol] + 2 Phosphate [extracellular space]. Mannose-6-phosphate transport via phosphate antiport, encoded by WP_070971803.1.
- Methanol [extracellular space] <-> Methanol [cytosol]. Methanol diffusion, no gene assigned.
- 2 Sodium [cytosol] + 3 H+ [extracellular space] -> 3 H+ [cytosol] + 2 Sodium [extracellular space]. Sodium proton antiporter (H:NA is 1.5), encoded by WP_070962979.1 or WP_070967201.1.
- Ammonium [extracellular space] <-> Ammonium [cytosol]. Ammonia reversible transport, encoded by WP_070962315.1 (can also be spontaneous).
- Nitric oxide [extracellular space] <-> Nitric oxide [cytosol]. NO transport (diffusion), no gene assigned.
- O2 [extracellular space] <-> O2 [cytosol]. O2 transport  diffusion, spontaneous (no gene).
- H+ [extracellular space] + Phosphate [extracellular space] <-> H+ [cytosol] + Phosphate [cytosol]. Phosphate reversible transport via symport, encoded by WP_070967924.1 or WP_070972410.1.
- H+ [extracellular space] + L-Proline [extracellular space] <-> H+ [cytosol] + L-Proline [cytosol]. L proline reversible transport via proton symport, encoded by WP_070969075.1.
- Sodium [extracellular space] + L-Proline [extracellular space] -> Sodium [cytosol] + L-Proline [cytosol]. Na+/Proline-L symporter, encoded by WP_070969075.1.
- Sodium [extracellular space] + L-Serine [extracellular space] -> Sodium [cytosol] + L-Serine [cytosol]. L-serine via sodium symport, encoded by WP_070969033.1.
- Spermidine [cytosol] + H+ [extracellular space] -> H+ [cytosol] + Spermidine [extracellular space]. Spermidine transport out via proton antiport, no gene assigned.
- H+ [extracellular space] + Succinate [extracellular space] <-> H+ [cytosol] + Succinate [cytosol]. Succinate transport via proton symport, encoded by WP_070962593.1.
- Sodium [extracellular space] + L-Threonine [extracellular space] -> Sodium [cytosol] + L-Threonine [cytosol]. L-threonine  via sodium symport, encoded by WP_070969033.1.
- Uracil [extracellular space] <-> Uracil [cytosol]. Uracil transport via facilated diffusion, encoded by WP_070967157.1.
- Urea [extracellular space] <-> Urea [cytosol]. Urea transport via facilitate diffusion, encoded by WP_070962504.1.
- H+ [extracellular space] + Uridine [extracellular space] -> H+ [cytosol] + Uridine [cytosol]. Uridine transport in via proton symport, encoded by WP_070965964.1.

Genes: WP_070962553.1, WP_070962621.1, WP_070971307.1, WP_070971959.1, WP_070965964.1, WP_070962660.1, WP_070966337.1, WP_070965893.1, WP_070966314.1, WP_070962504.1, WP_070968191.1, WP_070962610.1, WP_070970107.1, WP_070971803.1, WP_070962979.1, WP_070967201.1, WP_070962315.1, WP_070967924.1, WP_070972410.1, WP_070969075.1, WP_070969033.1, WP_070962593.1, WP_070967157.1